Glycolate biosynthesis in Phreatobacter cathodiphilus

Class: Organic acid metabolism. Proteins placed by automatic annotation (unreviewed entries).

Sub-pathway: glycolate from 2-phosphoglycolate
Step 1 of 1: phosphoglycolate phosphatase (EC 3.1.3.18). Genes: C6569_03925 (A0A2S0N8N0)
  2-phosphoglycolate + H2O = glycolate + phosphate [RHEA:14369]
